UMP biosynthesis via salvage pathway in Metamycoplasma auris 15026

Class: Pyrimidine metabolism. Proteins placed by automatic annotation (unreviewed entries).

Sub-pathway: UMP from uracil
Step 1 of 1: uracil phosphoribosyltransferase (EC 2.4.2.9). Genes: upp (MAU_0340, N9V1R5)
  UMP + diphosphate = 5-phospho-alpha-D-ribose 1-diphosphate + uracil [RHEA:13017]
